AGORA2 Klebsiella oxytoca CAV1335: genome-scale metabolic model of Klebsiella oxytoca CAV1335 (version 2.01)
AGORA2 reconstructs the metabolism of human-associated microbes: drafts from KBase/ModelSEED refined with the DEMETER pipeline (Heinken et al. 2023, PMID 36658342).

The model has 1885 reactions, 1569 metabolites and 1081 genes. Metabolites by compartment: cytoplasm 1199, extracellular 185, periplasm 185.
Reactions are grouped by the subsystem they have in other AGORA2 strains.

Subsystems (reactions, genes):
- Transport, periplasmatic: 410, 0
- Exchange/demand reaction: 195, 109
- Glycerophospholipid metabolism: 191, 33
- Fatty acid synthesis: 119, 22
- Nucleotide interconversion: 69, 52
- Cell wall biosynthesis: 45, 24
- Arginine and proline metabolism: 35, 48
- Glycolysis/gluconeogenesis: 35, 61
- Lipopolysaccharide biosynthesis: 30, 19
- Valine, leucine, and isoleucine metabolism: 29, 31
- Pentose phosphate pathway: 29, 53
- Pyruvate metabolism: 28, 50
- Methionine and cysteine metabolism: 27, 27
- Vitamin B12 metabolism: 27, 20
- Citric acid cycle: 24, 33
- Glycine, serine, alanine, and threonine metabolism: 24, 33
- Respiration: 24, 13
- Phenylalanine metabolism: 23, 30
- Pyrimidine synthesis: 23, 20
- Ubiquinone and other terpenoid-quinone biosynthesis: 22, 17
- Starch and sucrose metabolism: 22, 23
- Folate metabolism: 21, 18
- Peptide metabolism: 18, 8
- NAD metabolism: 18, 20
- Fructose and mannose metabolism: 18, 26
- Pentose and glucuronate interconversions: 17, 21
- Purine catabolism: 15, 18
- Aminosugar metabolism: 15, 18
- Histidine metabolism: 15, 14
- Terpenoid backbone biosynthesis: 15, 9
- Pyrimidine catabolism: 14, 12
- Glyoxylate and dicarboxylate metabolism: 14, 25
- Tyrosine metabolism: 13, 25
- Vitamin B6 metabolism: 13, 14
- Purine synthesis: 13, 12
- Vitamin B2 metabolism: 13, 13
- Benzoate degradation: 12, 15
- CoA synthesis: 11, 13
- Alanine and aspartate metabolism: 11, 20
- Galactose metabolism: 11, 14
- Glutamate metabolism: 10, 13
- Tryptophan metabolism: 10, 14
- Inositol phosphate metabolism: 9, 10
- Butanoate metabolism: 9, 10
- Thiamine metabolism: 9, 9
- Heme synthesis: 9, 8
- Glutathione metabolism: 8, 14
- Fatty acid oxidation: 8, 14
- Lysine metabolism: 8, 8
- Propanoate metabolism: 7, 18
- Urea cycle: 7, 7
- Biotin metabolism: 7, 11
- Others: 7, 10
- Sulfur metabolism: 7, 10
- Ascorbate and aldarate metabolism: 6, 4
- Unassigned: 6, 14
- Beta-alanine metabolism: 4, 5
- Nucleotide salvage pathway: 4, 4
- Cholesterol metabolism: 4, 3
- Plant polysaccharide degradation: 4, 2
- Naphthalene degradation: 4, 2
- Tetrahydrobiopterin metabolism: 3, 2
- Nitrogen metabolism: 3, 2
- ROS detoxification: 3, 7
- Polycyclic aromatic hydrocarbon degradation: 2, 1
- Biosynthesis of siderophore group nonribosomal peptides: 2, 4
- Nucleotide sugar metabolism: 2, 4
- tRNA Charging: 2, 2
- Drug metabolism: 2, 0
- Carbon fixation pathways in prokaryotes: 1, 2
- Aminobenzoate degradation: 1, 1
- Methane metabolism: 1, 2
- Phosphonate and phosphinate metabolism: 1, 1
- Miscellaneous: 1, 3
- Squalene and cholesterol synthesis: 1, 1
- Aminophosphonate metabolism: 1, 1
- Oxidative phosphorylation: 1, 2
- Lipoate metabolism: 1, 3
- Selenoamino acid metabolism: 1, 1
- Reactions with no subsystem: 1, 0